L-tryptophan biosynthesis in Flavobacterium johnsoniae UW101

Class: Amino-acid biosynthesis. Proteins placed by automatic annotation (unreviewed entries).

Sub-pathway: L-tryptophan from chorismate
Step 3 of 5: phosphoribosylanthranilate isomerase (EC 5.3.1.24). Genes: trpF (Fjoh_4895, A5FA72)
  N-(5-phospho-beta-D-ribosyl)anthranilate = 1-(2-carboxyphenylamino)-1-deoxy-D-ribulose 5-phosphate [RHEA:21540]
Step 4 of 5: indole-3-glycerol-phosphate synthase (EC 4.1.1.48). Genes: trpC (Fjoh_4894, A5FA71)
  1-(2-carboxyphenylamino)-1-deoxy-D-ribulose 5-phosphate + H(+) = (1S,2R)-1-C-(indol-3-yl)glycerol 3-phosphate + CO2 + H2O [RHEA:23476]
Step 5 of 5: tryptophan synthase (EC 4.2.1.20). Genes: trpB (Fjoh_4896, A5FA73)
  (1S,2R)-1-C-(indol-3-yl)glycerol 3-phosphate + L-serine = D-glyceraldehyde 3-phosphate + L-tryptophan + H2O [RHEA:10532]
